Organism: Eucalyptus grandis
Source: MapMan bin assignment (MapMan 3, Phytozome 201)

Genes assigned to this bin (12):
- EUGRSUZ_E03266
- LOC104414279 (protein RALF-like 24)
- LOC104415597 (rapid alkalinization factor)
- LOC104418464 (ATP-dependent DNA helicase 2 subunit KU80)
- LOC104425312 (presenilin-like protein At1g08700)
- LOC104426182 (rapid alkalinization factor)
- LOC104426656 (rapid alkalinization factor)
- LOC104426747 (rapid alkalinization factor)
- LOC104441003 (protein RALF-like 19)
- LOC104456004 (protein RALF-like 24)
- LOC104456793 (rapid alkalinization factor)
- XM_030630874.1

MapMan bin: signalling > misc
Identifier: 30.8
Parent bin: signalling
